phytochelatins biosynthesis

Organism: Zea mays CML322
Source: MaizeGDB_E2P2_CML322 E2P2 pathway table (computationally predicted pathway/genome database)

Identifier: PWY-6745
Synonyms: biosynthesis of heavy metal-binding ligands
Pathway class: Detoxification
Evidence in the reference record: computational

Summary (from the reference record of this pathway):
Phytochelatins are oligomers of glutathione that function as metal chelators and are vital for heavy metal detoxification by organisms [PMID 19224399]. They are widely distributed among living organisms including fungi, algae, nematodes and higher plants. Phytochelatins are formed by the action of the enzyme phytochelatin synthase [PMID 21369921]. The enzyme mechanism has been studied in detail and it appears that the substrate is glutathione molecules with blocked thiol groups. Increase in the amount of heavy metals leads to glutathione being blocked, which in turn results in increased phytochelatin synthase activity in the cells [PMID 19067014, 19017114]. In higher plants the phytochelatins are transported to the vacuoles for the sequestering of metal ions away from proteins in the cytosol.

Steps:
1. a phytochelatin + glutathione => a phytochelatin + glycine (EC 2.3.2.15; 2.3.2.15-RXN)
   enzyme: glutathione gamma-glutamylcysteinyltransferase, encoded by Zm00025ab030740, Zm00025ab083180, Zm00025ab348750, Zm00025ab350980

Genes (4): Zm00025ab030740, Zm00025ab083180, Zm00025ab348750, Zm00025ab350980
